# Carubv10005349m.g targets

Organism: Capsella rubella
Source: PlantRegMap
Method: promoter motif matches that lie in conserved elements or pass the FunTFBS conservation filter

Targets with a functional binding site (FunTFBS) (29):
Carubv10002901m.g, Carubv10002920m.g, Carubv10004295m.g, Carubv10004317m.g, Carubv10004424m.g, Carubv10005158m.g, Carubv10005820m.g, Carubv10006040m.g, Carubv10006222m.g, Carubv10006344m.g, Carubv10006439m.g, Carubv10007740m.g, Carubv10008240m.g, Carubv10008712m.g, Carubv10008944m.g, Carubv10009164m.g, Carubv10012506m.g, Carubv10014737m.g, Carubv10015299m.g, Carubv10015406m.g, Carubv10019812m.g, Carubv10020938m.g, Carubv10021349m.g, Carubv10024180m.g, Carubv10025748m.g,
Carubv10026142m.g, Carubv10027071m.g, Carubv10027752m.g, Carubv10027970m.g

Targets with a motif in a conserved element (144):
Carubv10000175m.g, Carubv10000422m.g, Carubv10000659m.g, Carubv10000772m.g, Carubv10001105m.g, Carubv10001385m.g, Carubv10001507m.g, Carubv10001953m.g, Carubv10002113m.g, Carubv10002420m.g, Carubv10002460m.g, Carubv10002463m.g, Carubv10002700m.g, Carubv10002877m.g, Carubv10002989m.g, Carubv10003028m.g, Carubv10003100m.g, Carubv10003129m.g, Carubv10003237m.g, Carubv10003388m.g, Carubv10003475m.g, Carubv10003510m.g, Carubv10003543m.g, Carubv10003611m.g, Carubv10003714m.g,
Carubv10003772m.g, Carubv10004321m.g, Carubv10004470m.g, Carubv10004921m.g, Carubv10005214m.g, Carubv10005634m.g, Carubv10005786m.g, Carubv10006643m.g, Carubv10006748m.g, Carubv10006901m.g, Carubv10007056m.g, Carubv10007091m.g, Carubv10007375m.g, Carubv10007408m.g, Carubv10007518m.g, Carubv10007589m.g, Carubv10007809m.g, Carubv10008273m.g, Carubv10008319m.g, Carubv10008628m.g, Carubv10009171m.g, Carubv10009204m.g, Carubv10010233m.g, Carubv10010385m.g, Carubv10010435m.g,
Carubv10010483m.g, Carubv10010943m.g, Carubv10010989m.g, Carubv10011246m.g, Carubv10011548m.g, Carubv10011656m.g, Carubv10011724m.g, Carubv10011741m.g, Carubv10011779m.g, Carubv10012032m.g, Carubv10012069m.g, Carubv10012163m.g, Carubv10012312m.g, Carubv10012430m.g, Carubv10012446m.g, Carubv10012728m.g, Carubv10012883m.g, Carubv10013377m.g, Carubv10013390m.g, Carubv10013455m.g, Carubv10013559m.g, Carubv10013664m.g, Carubv10014047m.g, Carubv10014793m.g, Carubv10014873m.g,
Carubv10015034m.g, Carubv10015339m.g, Carubv10015481m.g, Carubv10015591m.g, Carubv10015701m.g, Carubv10016093m.g, Carubv10016107m.g, Carubv10016443m.g, Carubv10016723m.g, Carubv10016932m.g, Carubv10017335m.g, Carubv10017398m.g, Carubv10017568m.g, Carubv10018354m.g, Carubv10018384m.g, Carubv10018615m.g, Carubv10018764m.g, Carubv10019166m.g, Carubv10019373m.g, Carubv10019582m.g, Carubv10019730m.g, Carubv10019834m.g, Carubv10020141m.g, Carubv10020191m.g, Carubv10020537m.g,
Carubv10020738m.g, Carubv10020763m.g, Carubv10021516m.g, Carubv10021691m.g, Carubv10022068m.g, Carubv10022089m.g, Carubv10022847m.g, Carubv10022947m.g, Carubv10023109m.g, Carubv10023372m.g, Carubv10023452m.g, Carubv10023840m.g, Carubv10024009m.g, Carubv10024015m.g, Carubv10024028m.g, Carubv10024179m.g, Carubv10024187m.g, Carubv10024609m.g, Carubv10024687m.g, Carubv10024993m.g, Carubv10025099m.g, Carubv10025483m.g, Carubv10025678m.g, Carubv10025991m.g, Carubv10026146m.g,
Carubv10026288m.g, Carubv10026624m.g, Carubv10026684m.g, Carubv10026774m.g, Carubv10026828m.g, Carubv10026930m.g, Carubv10026953m.g, Carubv10027043m.g, Carubv10027111m.g, Carubv10027129m.g, Carubv10027246m.g, Carubv10027425m.g, Carubv10027518m.g, Carubv10027668m.g, Carubv10027704m.g, Carubv10027919m.g, Carubv10028001m.g, Carubv10028376m.g, Carubv10028623m.g
